# Fatty acid elongation - Neophocaena asiaeorientalis asiaeorientalis (Yangtze finless porpoise)
KEGG pathway nasi00062
Organism: Neophocaena asiaeorientalis asiaeorientalis (Yangtze finless porpoise) (Eukaryotes > Animals > Mammals > Artiodactyla)
The steps and any description are KEGG's general ones. This genome's genes are matched to them by orthology.
Class: Metabolism > Lipid metabolism

Fatty acid elongation in mitochondria (module M00085, complete in this genome)
Step 1: Acyl-CoA + Acetyl-CoA => 3-Oxoacyl-CoA. Acyl-CoA + Acetyl-CoA <=> CoA + 3-Oxoacyl-CoA (R00391, EC 2.3.1.16). Catalysed by acetyl-CoA acyltransferase 2: ACAA2 (112407470); acetyl-CoA acyltransferase: HADHB (112412807).
Step 2: 3-Oxoacyl-CoA <=> (3S)-3-Hydroxyacyl-CoA. (3S)-3-Hydroxyacyl-CoA + NAD+ <=> 3-Oxoacyl-CoA + NADH + H+ (R01778, EC 1.1.1.211, 1.1.1.35). Catalysed by 3-hydroxyacyl-CoA dehydrogenase: HADH (112397687); enoyl-CoA hydratase / long-chain 3-hydroxyacyl-CoA dehydrogenase: HADHA (112412806).
Step 3: (3S)-3-Hydroxyacyl-CoA <=> trans-2,3-Dehydroacyl-CoA. (3S)-3-Hydroxyacyl-CoA <=> trans-2,3-Dehydroacyl-CoA + H2O (R02685, EC 4.2.1.17). Catalysed by enoyl-CoA hydratase: ECHS1 (112411182); enoyl-CoA hydratase / long-chain 3-hydroxyacyl-CoA dehydrogenase: HADHA.
Step 4: trans-2,3-Dehydroacyl-CoA => Acyl-CoA. Acyl-CoA + NADP+ <=> trans-2,3-Dehydroacyl-CoA + NADPH + H+ (R07162, EC 1.3.1.38). Catalysed by mitochondrial enoyl-[acyl-carrier protein] reductase / trans-2-enoyl-CoA reductase: MECR (112414317).
Step 5: From the substrate of step 1: Butanoyl-CoA + Acetyl-CoA => 3-Oxohexanoyl-CoA. Acetyl-CoA + Butanoyl-CoA <=> CoA + 3-Oxohexanoyl-CoA (R01177, EC 2.3.1.16). Catalysed by acetyl-CoA acyltransferase 2: ACAA2; acetyl-CoA acyltransferase: HADHB.
Step 6: 3-Oxohexanoyl-CoA <=> (S)-Hydroxyhexanoyl-CoA. (S)-Hydroxyhexanoyl-CoA + NAD+ <=> 3-Oxohexanoyl-CoA + NADH + H+ (R04748, EC 1.1.1.211, 1.1.1.35). Catalysed by 3-hydroxyacyl-CoA dehydrogenase: HADH; enoyl-CoA hydratase / long-chain 3-hydroxyacyl-CoA dehydrogenase: HADHA.
Step 7: (S)-Hydroxyhexanoyl-CoA <=> trans-Hex-2-enoyl-CoA. (S)-Hydroxyhexanoyl-CoA <=> trans-Hex-2-enoyl-CoA + H2O (R04749, EC 4.2.1.17). Catalysed by enoyl-CoA hydratase: ECHS1; enoyl-CoA hydratase / long-chain 3-hydroxyacyl-CoA dehydrogenase: HADHA.
Step 8: trans-Hex-2-enoyl-CoA => Hexanoyl-CoA. trans-Hex-2-enoyl-CoA + NADPH + H+ <=> Hexanoyl-CoA + NADP+ (R06985, EC 1.3.1.38). Catalysed by mitochondrial enoyl-[acyl-carrier protein] reductase / trans-2-enoyl-CoA reductase: MECR.
Step 9: Hexanoyl-CoA + Acetyl-CoA => 3-Oxooctanoyl-CoA. Hexanoyl-CoA + Acetyl-CoA <=> CoA + 3-Oxooctanoyl-CoA (R04747, EC 2.3.1.16). Catalysed by acetyl-CoA acyltransferase 2: ACAA2; acetyl-CoA acyltransferase: HADHB.
Step 10: 3-Oxooctanoyl-CoA <=> (S)-3-Hydroxyoctanoyl-CoA. (S)-3-Hydroxyoctanoyl-CoA + NAD+ <=> 3-Oxooctanoyl-CoA + NADH + H+ (R04745, EC 1.1.1.211, 1.1.1.35). Catalysed by 3-hydroxyacyl-CoA dehydrogenase: HADH; enoyl-CoA hydratase / long-chain 3-hydroxyacyl-CoA dehydrogenase: HADHA.
Step 11: (S)-3-Hydroxyoctanoyl-CoA <=> trans-Oct-2-enoyl-CoA. (S)-3-Hydroxyoctanoyl-CoA <=> trans-Oct-2-enoyl-CoA + H2O (R04746, EC 4.2.1.17). Catalysed by enoyl-CoA hydratase: ECHS1; enoyl-CoA hydratase / long-chain 3-hydroxyacyl-CoA dehydrogenase: HADHA.
Step 12: trans-Oct-2-enoyl-CoA => Octanoyl-CoA. Octanoyl-CoA + NADP+ <=> trans-Oct-2-enoyl-CoA + NADPH + H+ (R03776, EC 1.3.1.38). Catalysed by mitochondrial enoyl-[acyl-carrier protein] reductase / trans-2-enoyl-CoA reductase: MECR.
Step 13: Octanoyl-CoA + Acetyl-CoA => 3-Oxodecanoyl-CoA. Octanoyl-CoA + Acetyl-CoA <=> CoA + 3-Oxodecanoyl-CoA (R03778, EC 2.3.1.16). Catalysed by acetyl-CoA acyltransferase 2: ACAA2; acetyl-CoA acyltransferase: HADHB.
Step 14: 3-Oxodecanoyl-CoA <=> (S)-Hydroxydecanoyl-CoA. (S)-Hydroxydecanoyl-CoA + NAD+ <=> 3-Oxodecanoyl-CoA + NADH + H+ (R04743, EC 1.1.1.211, 1.1.1.35). Catalysed by 3-hydroxyacyl-CoA dehydrogenase: HADH; enoyl-CoA hydratase / long-chain 3-hydroxyacyl-CoA dehydrogenase: HADHA.
Step 15: (S)-Hydroxydecanoyl-CoA <=> trans-Dec-2-enoyl-CoA. (S)-Hydroxydecanoyl-CoA <=> trans-Dec-2-enoyl-CoA + H2O (R04744, EC 4.2.1.17). Catalysed by enoyl-CoA hydratase: ECHS1; enoyl-CoA hydratase / long-chain 3-hydroxyacyl-CoA dehydrogenase: HADHA.
Step 16: trans-Dec-2-enoyl-CoA => Decanoyl-CoA. Decanoyl-CoA + NADP+ <=> trans-Dec-2-enoyl-CoA + NADPH + H+ (R04753, EC 1.3.1.38). Catalysed by mitochondrial enoyl-[acyl-carrier protein] reductase / trans-2-enoyl-CoA reductase: MECR.
Step 17: Decanoyl-CoA + Acetyl-CoA => 3-Oxododecanoyl-CoA. Decanoyl-CoA + Acetyl-CoA <=> CoA + 3-Oxododecanoyl-CoA (R04742, EC 2.3.1.16). Catalysed by acetyl-CoA acyltransferase 2: ACAA2; acetyl-CoA acyltransferase: HADHB.
Step 18: 3-Oxododecanoyl-CoA <=> (S)-3-Hydroxydodecanoyl-CoA. (S)-3-Hydroxydodecanoyl-CoA + NAD+ <=> 3-Oxododecanoyl-CoA + NADH + H+ (R04741, EC 1.1.1.211, 1.1.1.35). Catalysed by 3-hydroxyacyl-CoA dehydrogenase: HADH; enoyl-CoA hydratase / long-chain 3-hydroxyacyl-CoA dehydrogenase: HADHA.
Step 19: (S)-3-Hydroxydodecanoyl-CoA <=> 2-trans-Dodecenoyl-CoA. (S)-3-Hydroxydodecanoyl-CoA <=> 2-trans-Dodecenoyl-CoA + H2O (R04170, EC 4.2.1.17). Catalysed by enoyl-CoA hydratase: ECHS1; enoyl-CoA hydratase / long-chain 3-hydroxyacyl-CoA dehydrogenase: HADHA.
Step 20: 2-trans-Dodecenoyl-CoA => Lauroyl-CoA. Lauroyl-CoA + NADP+ <=> 2-trans-Dodecenoyl-CoA + NADPH + H+ (R03856, EC 1.3.1.38). Catalysed by mitochondrial enoyl-[acyl-carrier protein] reductase / trans-2-enoyl-CoA reductase: MECR.
Step 21: Lauroyl-CoA + Acetyl-CoA => 3-Oxotetradecanoyl-CoA. Lauroyl-CoA + Acetyl-CoA <=> CoA + 3-Oxotetradecanoyl-CoA (R03858, EC 2.3.1.16). Catalysed by acetyl-CoA acyltransferase 2: ACAA2; acetyl-CoA acyltransferase: HADHB.
Step 22: 3-Oxotetradecanoyl-CoA <=> (S)-3-Hydroxytetradecanoyl-CoA. (S)-3-Hydroxytetradecanoyl-CoA + NAD+ <=> 3-Oxotetradecanoyl-CoA + NADH (R04739, EC 1.1.1.211, 1.1.1.35). Catalysed by 3-hydroxyacyl-CoA dehydrogenase: HADH; enoyl-CoA hydratase / long-chain 3-hydroxyacyl-CoA dehydrogenase: HADHA.
Step 23: (S)-3-Hydroxytetradecanoyl-CoA <=> trans-Tetradec-2-enoyl-CoA. (S)-3-Hydroxytetradecanoyl-CoA <=> trans-Tetradec-2-enoyl-CoA + H2O (R04740, EC 4.2.1.17). Catalysed by enoyl-CoA hydratase: ECHS1; enoyl-CoA hydratase / long-chain 3-hydroxyacyl-CoA dehydrogenase: HADHA.
Step 24: trans-Tetradec-2-enoyl-CoA => Tetradecanoyl-CoA. Tetradecanoyl-CoA + NADP+ <=> trans-Tetradec-2-enoyl-CoA + NADPH + H+ (R03989, EC 1.3.1.38). Catalysed by mitochondrial enoyl-[acyl-carrier protein] reductase / trans-2-enoyl-CoA reductase: MECR.
Step 25: Tetradecanoyl-CoA + Acetyl-CoA => 3-Oxopalmitoyl-CoA. Tetradecanoyl-CoA + Acetyl-CoA <=> CoA + 3-Oxopalmitoyl-CoA (R03991, EC 2.3.1.16). Catalysed by acetyl-CoA acyltransferase 2: ACAA2; acetyl-CoA acyltransferase: HADHB.
Step 26: 3-Oxopalmitoyl-CoA <=> (S)-3-Hydroxyhexadecanoyl-CoA. (S)-3-Hydroxyhexadecanoyl-CoA + NAD+ <=> 3-Oxopalmitoyl-CoA + NADH + H+ (R04737, EC 1.1.1.211, 1.1.1.35). Catalysed by 3-hydroxyacyl-CoA dehydrogenase: HADH; enoyl-CoA hydratase / long-chain 3-hydroxyacyl-CoA dehydrogenase: HADHA.
Step 27: (S)-3-Hydroxyhexadecanoyl-CoA <=> trans-Hexadec-2-enoyl-CoA. (S)-3-Hydroxyhexadecanoyl-CoA <=> trans-Hexadec-2-enoyl-CoA + H2O (R04738, EC 4.2.1.17). Catalysed by enoyl-CoA hydratase: ECHS1; enoyl-CoA hydratase / long-chain 3-hydroxyacyl-CoA dehydrogenase: HADHA.
Step 28: trans-Hexadec-2-enoyl-CoA => Palmitoyl-CoA. Palmitoyl-CoA + NADP+ <=> trans-Hexadec-2-enoyl-CoA + NADPH + H+ (R01278, EC 1.3.1.38). Catalysed by mitochondrial enoyl-[acyl-carrier protein] reductase / trans-2-enoyl-CoA reductase: MECR.

Further reactions
Palmitoyl-CoA => Hexadecanoic acid. Palmitoyl-CoA + H2O <=> CoA + Hexadecanoic acid (R01274, EC 3.1.2.2, 3.1.2.22). Catalysed by acyl-coenzyme A thioesterase 1/2/4: ACOT4 (112394893); palmitoyl-protein thioesterase: PPT2 (112395385), PPT1 (112395578); acyl-coenzyme A thioesterase 7: ACOT7 (112406999).
Malonyl-CoA + Very-long-chain acyl-CoA => Very-long-chain 3-oxoacyl-CoA. Very-long-chain acyl-CoA + Malonyl-CoA <=> Very-long-chain 3-oxoacyl-CoA + CO2 + CoA (R10825, EC 2.3.1.199). Catalysed by elongation of very long chain fatty acids protein 6: 112397675; elongation of very long chain fatty acids protein 2: ELOVL2 (112412459); elongation of very long chain fatty acids protein 5: ELOVL5 (112406847); elongation of very long chain fatty acids protein 1: ELOVL1 (112399535); elongation of very long chain fatty acids protein 3: ELOVL3 (112393077); elongation of very long chain fatty acids protein 4: ELOVL4 (112407947); elongation of very long chain fatty acids protein 7: ELOVL7 (112413436).
Very-long-chain 3-oxoacyl-CoA => Very-long-chain (3R)-3-hydroxyacyl-CoA. Very-long-chain (3R)-3-hydroxyacyl-CoA + NADP+ <=> Very-long-chain 3-oxoacyl-CoA + NADPH + H+ (R10826, EC 1.1.1.330). Catalysed by 17beta-estradiol 17-dehydrogenase / very-long-chain 3-oxoacyl-CoA reductase: HSD17B12 (112402034), 112415346.
Very-long-chain (3R)-3-hydroxyacyl-CoA => Very-long-chain trans-2,3-dehydroacyl-CoA. Very-long-chain (3R)-3-hydroxyacyl-CoA <=> Very-long-chain trans-2,3-dehydroacyl-CoA + H2O (R10827, EC 4.2.1.134). Catalysed by very-long-chain (3R)-3-hydroxyacyl-CoA dehydratase: HACD3 (112393169), HACD1 (112402900), HACD4 (112407028), HACD2 (112407283).
Very-long-chain trans-2,3-dehydroacyl-CoA => Long-chain acyl-CoA. Very-long-chain acyl-CoA + NADP+ <=> Very-long-chain trans-2,3-dehydroacyl-CoA + NADPH + H+ (R10828, EC 1.3.1.93). Catalysed by very-long-chain enoyl-CoA reductase: TECR (112414813).
Long-chain acyl-CoA => Long-chain fatty acid. Long-chain acyl-CoA + H2O <=> Long-chain fatty acid + CoA (R09450, EC 3.1.2.2). Catalysed by acyl-coenzyme A thioesterase 1/2/4: ACOT4; acyl-coenzyme A thioesterase THEM4: THEM4 (112411659); acyl-coenzyme A thioesterase 7: ACOT7; acyl-coenzyme A thioesterase THEM5: THEM5 (112411640); acyl-coenzyme A thioesterase MBLAC2: MBLAC2 (112392580).

Modules complete in this genome
Fatty acid elongation in endoplasmic reticulum (M00415)
Fatty acid elongation in mitochondria (M00085)
